One subsystem of EMBL GEMs Ruminobacter amylophilus DSM 1361, a genome-scale metabolic model of Ruminobacter amylophilus DSM 1361: 28 reactions and 17 genes.
The model file names no subsystems; reactions are grouped by the subsystem or pathway that their identifiers have in BiGG, VMH, KEGG or MetaCyc, so a group may be only a fragment of its pathway.

1. L-alanyl-gamma-L-glutamate peptidase, EC 3.4.13.18
   L-alanine-L-glutamate + H2O → L-Alanine + L-Glutamate  (cytosol)
   Genes: WP_093139781.1

2. Murein D,D-endopeptidase (murein3px4p) (periplasm)
   H2O + Two disacharide linked murein units, tripeptide crosslinked tetrapeptide (A2pm->D-ala) (middle of chain) → Two linked disacharide tetrapeptide and tripeptide murein units (uncrosslinked, middle of chain)  (periplasm)
   Genes: WP_093140351.1 or WP_093140881.1

3. Murein lytic transglycosylase (murein4p3p) (periplasm)
   Two linked disacharide tetrapeptide and tripeptide murein units (uncrosslinked, middle of chain) → N-Acetyl-D-glucosamine(anhydrous)N-Acetylmuramyl-tripeptide + N-Acetyl-D-glucosamine(anhydrous)N-Acetylmuramyl-tetrapeptide  (periplasm)
   Genes: WP_093139759.1 or WP_093139804.1 or WP_093139994.1 or WP_093142642.1

4. N-Acetyl-D-glucosamine(anhydrous)N-Acetylmuramyl-tripeptide amidase (periplasm)
   N-Acetyl-D-glucosamine(anhydrous)N-Acetylmuramyl-tripeptide + H2O → L-alanine-D-glutamate-meso-2,6-diaminoheptanedioate + N-Acetyl-D-glucosamine(anhydrous)N-Acetylmuramic acid  (periplasm)
   Genes: WP_093142976.1

5. GlcNAc-anhMurNAc transport in via proton symport (periplasm)
   N-Acetyl-D-glucosamine(anhydrous)N-Acetylmuramic acid [periplasm] + H+ [periplasm] → N-Acetyl-D-glucosamine(anhydrous)N-Acetylmuramic acid [cytosol] + H+ [cytosol]
   Genes: WP_093140961.1

6. N-Acetyl-D-glucosamine(anhydrous)N-Acetylmuramyl beta -1,4-N-acetylglucosaminidase
   N-Acetyl-D-glucosamine(anhydrous)N-Acetylmuramic acid + H2O → N-Acetyl-D-glucosamine + 1,6-anhydrous-N-Acetylmuramate  (cytosol)

7. N-acetylglucosamine kinase, EC 2.7.1.59
   N-Acetyl-D-glucosamine + ATP → N-Acetyl-D-glucosamine 6-phosphate + ADP + H+  (cytosol)

8. 1,6-anhydrous-N-Acetylmuramate kinase
   1,6-anhydrous-N-Acetylmuramate + ATP + H2O → N-acetylmuramate 6-phosphate + ADP + H+  (cytosol)
   Genes: WP_093141454.1

9. GlcNAc-anhMurNAc tripeptide transport in via proton symport (periplasm)
   N-Acetyl-D-glucosamine(anhydrous)N-Acetylmuramyl-tripeptide [periplasm] + H+ [periplasm] → N-Acetyl-D-glucosamine(anhydrous)N-Acetylmuramyl-tripeptide [cytosol] + H+ [cytosol]
   Genes: WP_093140961.1

10. N-Acetyl-D-glucosamine(anhydrous)N-Acetylmuramyl-tripeptide amidase
   N-Acetyl-D-glucosamine(anhydrous)N-Acetylmuramyl-tripeptide + H2O → L-alanine-D-glutamate-meso-2,6-diaminoheptanedioate + N-Acetyl-D-glucosamine(anhydrous)N-Acetylmuramic acid  (cytosol)
   Genes: WP_093141849.1

11. UDP-N-acetylmuramate:L-alanyl-gamma-D-glutamyl-meso-diaminopimelate ligase
   L-alanine-D-glutamate-meso-2,6-diaminoheptanedioate + ATP + UDP-N-acetylmuramate → ADP + H+ + Phosphate + UDP-N-acetylmuramoyl-L-alanyl-D-gamma-glutamyl-meso-2,6-diaminopimelate  (cytosol)
   Genes: WP_093141224.1

12. N-Acetyl-D-glucosamine(anhydrous)N-Acetylmuramyl-tetrapeptide amidase (periplasm)
   N-Acetyl-D-glucosamine(anhydrous)N-Acetylmuramyl-tetrapeptide + H2O → L-alanine-D-glutamate-meso-2,6-diaminoheptanedioate-D-alanine + N-Acetyl-D-glucosamine(anhydrous)N-Acetylmuramic acid  (periplasm)
   Genes: WP_093142976.1

13. GlcNAc-anhMurNAc tetrapeptide transport in via proton symport (periplasm)
   N-Acetyl-D-glucosamine(anhydrous)N-Acetylmuramyl-tetrapeptide [periplasm] + H+ [periplasm] → N-Acetyl-D-glucosamine(anhydrous)N-Acetylmuramyl-tetrapeptide [cytosol] + H+ [cytosol]
   Genes: WP_093140961.1

14. N-Acetyl-D-glucosamine(anhydrous)N-Acetylmuramyl-tetrapeptide amidase
   N-Acetyl-D-glucosamine(anhydrous)N-Acetylmuramyl-tetrapeptide + H2O → L-alanine-D-glutamate-meso-2,6-diaminoheptanedioate-D-alanine + N-Acetyl-D-glucosamine(anhydrous)N-Acetylmuramic acid  (cytosol)
   Genes: WP_093141849.1

15. UDP-N-acetylmuramate:L-alanyl-gamma-D-glutamyl-meso-diaminopimelate-D-alanine ligase
   L-alanine-D-glutamate-meso-2,6-diaminoheptanedioate-D-alanine + ATP + UDP-N-acetylmuramate → ADP + H+ + Phosphate + UDP-N-acetylmuramoyl-L-alanyl-D-gamma-glutamyl-meso-2,6-diaminopimelate-D-alanine  (cytosol)
   Genes: WP_093141224.1

16. UDP-N-acetylmuramoyl-L-alanyl-D-gamma-glutamyl-meso-2,6-diaminopimelate-D-alanine L,D-carboxypeptidase
   H2O + UDP-N-acetylmuramoyl-L-alanyl-D-gamma-glutamyl-meso-2,6-diaminopimelate-D-alanine → D-Alanine + UDP-N-acetylmuramoyl-L-alanyl-D-gamma-glutamyl-meso-2,6-diaminopimelate  (cytosol)

17. N-Acetyl-D-glucosamine(anhydrous)N-Acetylmuramyl-tetrapeptide beta -1,4-N-acetylglucosaminidase
   N-Acetyl-D-glucosamine(anhydrous)N-Acetylmuramyl-tetrapeptide + H2O → N-Acetyl-D-glucosamine + 1,6-anhydrous-N-Acetylmuramyl-tetrapeptide  (cytosol)

18. Anhydrous-N-Acetylmuramyl-tetrapeptide amidase
   1,6-anhydrous-N-Acetylmuramyl-tetrapeptide + H2O → L-alanine-D-glutamate-meso-2,6-diaminoheptanedioate-D-alanine + 1,6-anhydrous-N-Acetylmuramate  (cytosol)
   Genes: WP_093141849.1

19. Anhydrous-N-Acetylmuramyl-tetrapeptide L,D-carboxypeptidase
   1,6-anhydrous-N-Acetylmuramyl-tetrapeptide + H2O → D-Alanine + 1,6-anhydrous-N-Acetylmuramyl-tripeptide  (cytosol)

20. Anhydrous-N-Acetylmuramyl-tripeptide amidase
   1,6-anhydrous-N-Acetylmuramyl-tripeptide + H2O → L-alanine-D-glutamate-meso-2,6-diaminoheptanedioate + 1,6-anhydrous-N-Acetylmuramate  (cytosol)
   Genes: WP_093141849.1

21. Murein D,D-endopeptidase (murein5px4p) (periplasm)
   H2O + Two disacharide linked murein units, pentapeptide crosslinked tetrapeptide (A2pm->D-ala) (middle of chain) → Two linked disacharide pentapeptide and tetrapeptide murein units (uncrosslinked, middle of chain)  (periplasm)
   Genes: WP_093140351.1 or WP_093140881.1

22. Murein D,D-endopeptidase (murein4px4px4p) (periplasm)
   H2O + Three disacharide linked murein units (tetrapeptide crosslinked tetrapeptide (A2pm->D-ala) & tetrapeptide corsslinked tetrapeptide (A2pm->D-ala)) (middle of chain) → Three disacharide linked murein units (tetrapeptide crosslinked tetrapeptide (A2pm->D-ala), one uncrosslinked tetrapaptide) (middle of chain)  (periplasm)
   Genes: WP_093140351.1 or WP_093140881.1

23. Murein lytic transglycosylase (murein4px4p4p) (periplasm)
   Three disacharide linked murein units (tetrapeptide crosslinked tetrapeptide (A2pm->D-ala), one uncrosslinked tetrapaptide) (middle of chain) → N-Acetyl-D-glucosamine(anhydrous)N-Acetylmuramyl-tetrapeptide + Two disacharide linked murein units, tetrapeptide corsslinked tetrapeptide (A2pm->D-ala) (middle of chain)  (periplasm)
   Genes: WP_093139759.1 or WP_093139804.1 or WP_093139994.1 or WP_093142642.1

24. Murein D,D-endopeptidase (murein4px4p) (periplasm)
   H2O + Two disacharide linked murein units, tetrapeptide corsslinked tetrapeptide (A2pm->D-ala) (middle of chain) → Two linked disacharide tetrapeptide murein units (uncrosslinked, middle of chain)  (periplasm)
   Genes: WP_093140351.1 or WP_093140881.1

25. Murein lytic transglycosylase (murein4p4p) (periplasm)
   Two linked disacharide tetrapeptide murein units (uncrosslinked, middle of chain) → 2 N-Acetyl-D-glucosamine(anhydrous)N-Acetylmuramyl-tetrapeptide  (periplasm)
   Genes: WP_093139759.1 or WP_093139804.1 or WP_093139994.1 or WP_093142642.1

26. Murein L,D-endopeptidase (murein3px3p) (periplasm)
   H2O + Two disacharide linked murein units, tripeptide crosslinked tripeptide (A2pm->A2pm) (middle of chain) → Two linked disacharide tripeptide murein units (uncrosslinked, middle of chain)  (periplasm)
   Genes: WP_093139826.1 or WP_093140009.1 or WP_093140647.1 or WP_093140913.1 or WP_093142843.1

27. Murein lytic transglycosylase (murein3p3p) (periplasm)
   Two linked disacharide tripeptide murein units (uncrosslinked, middle of chain) → 2 N-Acetyl-D-glucosamine(anhydrous)N-Acetylmuramyl-tripeptide  (periplasm)
   Genes: WP_093139759.1 or WP_093139804.1 or WP_093139994.1 or WP_093142642.1

28. Murein L,D-endopeptidase (murein5px3p) (periplasm)
   H2O + Two disacharide linked murein units, pentapeptide corsslinked tripeptide (A2pm->A2pm) (middle of chain) → Two linked disacharide pentapeptide and tripeptide murein units (uncrosslinked, middle of chain)  (periplasm)
   Genes: WP_093139826.1 or WP_093140009.1 or WP_093140647.1 or WP_093140913.1 or WP_093142843.1

Genes: WP_093141849.1, WP_093142976.1, WP_093140961.1, WP_093141454.1, WP_093139781.1, WP_093140351.1, WP_093140881.1, WP_093139826.1, WP_093140009.1, WP_093140647.1, WP_093140913.1, WP_093142843.1, WP_093139759.1, WP_093139804.1, WP_093139994.1, WP_093142642.1, WP_093141224.1

Subsystem: Murein Recycling